# Acylcarnitine Trideca-5,8,11-trienoylcarnitine (PW125594)

Organism: Homo sapiens
Category: Metabolic

## Summary
Trideca-5,8,11-trienoylcarnitine is an acylcarnitine. The general role of acylcarnitines is to transport acyl-groups, organic acids and fatty acids, from the cytoplasm into the mitochondria so that they can be broken down to produce energy. As part of this process, trideca-5,8,11-trienoic acid is first transported into the cell via the long-chain fatty acid transport protein 1 (FATP1). Once inside the cell it undergoes a reaction to form an acyl-CoA derivative called trideca-5,8,11-trienoyl-CoA. This reaction is facilitated by the long-chain fatty-acid CoA ligase 1 protein, which adds a CoA moiety to appropriate acyl groups. Many acyl-CoA groups will then further react with other zwitterionic compounds such as carnitine (to form acylcarnitines) and amino acids (to form acyl amides). The carnitine needed to form acylcarnitines inside the cell is transported into the cell by the organic cation/carnitine transporter 2. In forming an acylcarnitine derivative, trideca-5,8,11-trienoyl-CoA reacts with L-carnitine to form trideca-5,8,11-trienoylcarnitine. This reaction is catalyzed by carnitine O-palmitoyltransferase. This enzyme resides in the mitochondrial outer membrane. While this reaction takes place, the trideca-5,8,11-trienoylcarnitine is moved into the mitochondrial intermembrane space. Following the reaction, the newly synthesized acylcarnitine is transported into the mitochondrial matrix by a mitochondrial carnitine/acylcarnitine carrier protein found in the mitochondrial inner membrane. Once in the matrix, trideca-5,8,11-trienoylcarnitine can react with the carnitine O-palmitoyltransferase 2 enzyme found in the mitochondrial inner membrane to once again form trideca-5,8,11-trienoyl-CoA and L-carnitine. Trideca-5,8,11-trienoyl-CoA then enters into the mitochondrial beta-oxidation pathway to form aceytl-CoA. Acetyl-CoA can go on to enter the TCA cycle, or it can react with L-carnitine to form L-acetylcarnitine in a reaction catalyzed by Carnitine O-acetyltransferase. This reaction can occur in both directions, and L-acetylcarnitine and CoA can react to form acetyl-CoA and L-carnitine in certain circumstances. Finally, acetyl-CoA in the cytosol can be catalyzed by acetyl-CoA carboxylase 1 to form malonyl-CoA, which inhibits the action of carnitine O-palmitoyltransferase 1, thereby preventing trideca-5,8,11-trienoylcarnitine from forming and thereby preventing it from being transported into the mitochondria.

## Reactions among these elements
1. Malonyl-CoA => Acetyl-CoA + Carbon dioxide; catalyst: Malonyl-CoA decarboxylase, mitochondrial (MLYCD)
2. Acetyl-CoA + L-Carnitine <=> L-Acetylcarnitine + Coenzyme A; catalyst: Carnitine O-acetyltransferase (CRAT)
3. L-Acetylcarnitine + L-Carnitine => Acetyl-CoA + Coenzyme A; catalyst: Carnitine O-acetyltransferase (CRAT)
4. Acetyl-CoA => Malonyl-CoA; catalyst: Acetyl-CoA carboxylase 1 (ACACA)

## Proteins
Carnitine O-palmitoyltransferase 1, liver isoform (CPT1A, P50416); Long-chain fatty acid transport protein 1 (SLC27A1, Q6PCB7); Mitochondrial carnitine/acylcarnitine carrier protein (SLC25A20, O43772); Long-chain-fatty-acid--CoA ligase 1 (ACSL1, P33121); Acetyl-CoA carboxylase 1 (ACACA, Q13085); Malonyl-CoA decarboxylase, mitochondrial (MLYCD, O95822); Carnitine O-palmitoyltransferase 2, mitochondrial (CPT2, P23786); Carnitine O-acetyltransferase (CRAT, P43155); Transporter

## Genes in the diagram
SLC22A5

## Compounds and other labels in the diagram
Acetyl-CoA; Adenosine monophosphate; Adenosine triphosphate; Biotin; Carbon dioxide; Coenzyme A; Fatty Acids; L-Acetylcarnitine; L-Carnitine; Magnesium; Malonyl-CoA; Manganese; Pyrophosphate